Peptidoglycan recycling in Halopseudomonas pachastrellae

Class: Cell wall biogenesis. Proteins placed by automatic annotation (unreviewed entries).

Member: anhydro-N-acetylmuramic acid kinase (EC 2.7.1.170). Genes: anmK (BXT89_12815, A0A1S8DD82)
  1,6-anhydro-N-acetyl-beta-muramate + ATP + H2O = N-acetyl-D-muramate 6-phosphate + ADP + H(+) [RHEA:24952]
Member: UDP-N-acetylmuramate L-alanyl-gamma-D-glutamyl-meso-2,6-diaminoheptanedioate ligase (EC 6.3.2.45). Genes: mpl (BXT89_00895, A0A1S8DM48)
  UDP-N-acetyl-alpha-D-muramate + L-alanyl-gamma-D-glutamyl-meso-2,6-diaminopimelate + ATP = UDP-N-acetyl-alpha-D-muramoyl-L-alanyl-gamma-D-glutamyl-meso-2,6-diaminopimelate + ADP + phosphate + H(+) [RHEA:29563]
Other members. Genes: nagZ (BXT89_06805, A0A1S8DGT1)
